Pathway: Glycosylphosphatidylinositol (GPI)-anchor biosynthesis - Bombus vancouverensis nearcticus
KEGG pathway bvan00563
Organism: Bombus vancouverensis nearcticus (Eukaryotes > Animals > Insects > Hymenoptera)
The steps and any description are KEGG's general ones. This genome's genes are matched to them by orthology.
Class: Metabolism > Glycan biosynthesis and metabolism

[Reactions]
  1-Phosphatidyl-D-myo-inositol => (GlcNAc)1 (Ino-P)1. UDP-N-acetyl-D-glucosamine + 1-Phosphatidyl-D-myo-inositol <=> UDP + G00143 (R05916, EC 2.4.1.198). Catalysed by phosphatidylinositol N-acetylglucosaminyltransferase subunit A: PIG-A (117154469); phosphatidylinositol N-acetylglucosaminyltransferase subunit C: PIG-C (117156673).

[Modules complete in this genome]
  GPI-anchor remodeling (M00983)
